Lipoic acid metabolism - Pasteurella multocida ATCC 43137
KEGG pathway pmul00785
Organism: Pasteurella multocida ATCC 43137 (Prokaryotes > Bacteria > other Gammaproteobacteria > Pasteurella)
Derived from the reference map by orthology, which does not show that the pathway is active here.
Class: Metabolism > Metabolism of cofactors and vitamins

[Pyruvate oxidation, pyruvate => acetyl-CoA (module M00307, complete in this genome)]
1) Pyruvate + Thiamin diphosphate => 2-(alpha-Hydroxyethyl)thiamine diphosphate. Pyruvate + Thiamin diphosphate <=> 2-(alpha-Hydroxyethyl)thiamine diphosphate + CO2 (R00014, EC 1.2.4.1). Catalysed by pyruvate dehydrogenase E1 component: aceE (DR93_1736).
2) 2-(alpha-Hydroxyethyl)thiamine diphosphate + Enzyme N6-(lipoyl)lysine <=> [Dihydrolipoyllysine-residue acetyltransferase] S-acetyldihydrolipoyllysine + Thiamin diphosphate (R03270, EC 1.2.4.1). Catalysed by pyruvate dehydrogenase E1 component: aceE.
3) [Dihydrolipoyllysine-residue acetyltransferase] S-acetyldihydrolipoyllysine => Acetyl-CoA + Enzyme N6-(dihydrolipoyl)lysine. Acetyl-CoA + Enzyme N6-(dihydrolipoyl)lysine <=> CoA + [Dihydrolipoyllysine-residue acetyltransferase] S-acetyldihydrolipoyllysine (R02569, EC 2.3.1.12). Catalysed by pyruvate dehydrogenase E2 component (dihydrolipoyllysine-residue acetyltransferase): aceF (DR93_1735).
Alternative to steps 1-3: Pyruvate => Acetyl-CoA. Pyruvate + CoA + NAD+ <=> Acetyl-CoA + CO2 + NADH + H+ (R00209, EC 1.2.1.104). Catalysed by pyruvate dehydrogenase E1 component: aceE; dihydrolipoyl dehydrogenase: lpdA (DR93_1734); pyruvate dehydrogenase E2 component (dihydrolipoyllysine-residue acetyltransferase): aceF.
4) Enzyme N6-(dihydrolipoyl)lysine <=> Enzyme N6-(lipoyl)lysine. Enzyme N6-(dihydrolipoyl)lysine + NAD+ <=> Enzyme N6-(lipoyl)lysine + NADH + H+ (R07618, EC 1.8.1.4). Catalysed by dihydrolipoyl dehydrogenase: lpdA.

[Lipoic acid biosynthesis, plants and bacteria, octanoyl-ACP => dihydrolipoyl-E2/H (module M00881, complete in this genome)]
1) Octanoyl-[acp] => [Lipoyl-carrier protein E2]-N6-octanoyl-L-lysine. Octanoyl-[acp] + Lipoyl-carrier protein E2 <=> [Lipoyl-carrier protein E2]-N6-octanoyl-L-lysine + Acyl-carrier protein (R12427, EC 2.3.1.181). Catalysed by lipoyl(octanoyl) transferase: lipB (DR93_5).
2) [Lipoyl-carrier protein E2]-N6-octanoyl-L-lysine => Enzyme N6-(dihydrolipoyl)lysine. [Lipoyl-carrier protein E2]-N6-octanoyl-L-lysine + [Fe-S] cluster scaffold protein carrying a [4Fe-4S]2+ cluster + 2 S-Adenosyl-L-methionine + 2 Reduced [2Fe-2S] ferredoxin + 8 H+ <=> Enzyme N6-(dihydrolipoyl)lysine + [Fe-S] cluster scaffold protein + 2 Hydrogen sulfide + 4 Fe2+ + 2 L-Methionine + 2 5'-Deoxyadenosine + 2 Oxidized [2Fe-2S] ferredoxin (R12423, EC 2.8.1.8). Catalysed by lipoyl synthase: lipA (DR93_4).
3) From the substrate of step 1: Octanoyl-[acp] => [Glycine cleavage system H]-N6-octanoyl-L-lysine. Octanoyl-[acp] + Glycine cleavage system H <=> [Glycine cleavage system H]-N6-octanoyl-L-lysine + Acyl-carrier protein (R12428, EC 2.3.1.181). Catalysed by lipoyl(octanoyl) transferase: lipB.
4) [Glycine cleavage system H]-N6-octanoyl-L-lysine => Dihydrolipoylprotein. [Glycine cleavage system H]-N6-octanoyl-L-lysine + [Fe-S] cluster scaffold protein carrying a [4Fe-4S]2+ cluster + 2 S-Adenosyl-L-methionine + 2 Reduced [2Fe-2S] ferredoxin + 8 H+ <=> Dihydrolipoylprotein + [Fe-S] cluster scaffold protein + 2 Hydrogen sulfide + 4 Fe2+ + 2 L-Methionine + 2 5'-Deoxyadenosine + 2 Oxidized [2Fe-2S] ferredoxin (R12424, EC 2.8.1.8). Catalysed by lipoyl synthase: lipA.

[Further reactions]
Dihydrolipoylprotein <=> Lipoylprotein. Dihydrolipoylprotein + NAD+ <=> Lipoylprotein + NADH + H+ (R03815, EC 1.8.1.4). Catalysed by dihydrolipoyl dehydrogenase: lpdA.
2-Oxoglutarate + Thiamin diphosphate => 3-Carboxy-1-hydroxypropyl-ThPP. 2-Oxoglutarate + Thiamin diphosphate <=> 3-Carboxy-1-hydroxypropyl-ThPP + CO2 (R00621, EC 1.2.4.2). Catalysed by 2-oxoglutarate dehydrogenase E1 component: sucA (DR93_1783).
3-Carboxy-1-hydroxypropyl-ThPP + Enzyme N6-(lipoyl)lysine <=> [Dihydrolipoyllysine-residue succinyltransferase] S-succinyldihydrolipoyllysine + Thiamin diphosphate (R03316, EC 1.2.4.2). Catalysed by 2-oxoglutarate dehydrogenase E1 component: sucA.
[Dihydrolipoyllysine-residue succinyltransferase] S-glutaryldihydrolipoyllysine => Enzyme N6-(dihydrolipoyl)lysine + Glutaryl-CoA. Glutaryl-CoA + Enzyme N6-(dihydrolipoyl)lysine <=> CoA + [Dihydrolipoyllysine-residue succinyltransferase] S-glutaryldihydrolipoyllysine (R02571, EC 2.3.1.61). Catalysed by 2-oxoglutarate dehydrogenase E2 component (dihydrolipoamide succinyltransferase): sucB (DR93_1782).
[Dihydrolipoyllysine-residue succinyltransferase] S-succinyldihydrolipoyllysine => Succinyl-CoA + Enzyme N6-(dihydrolipoyl)lysine. Succinyl-CoA + Enzyme N6-(dihydrolipoyl)lysine <=> CoA + [Dihydrolipoyllysine-residue succinyltransferase] S-succinyldihydrolipoyllysine (R02570, EC 2.3.1.61). Catalysed by 2-oxoglutarate dehydrogenase E2 component (dihydrolipoamide succinyltransferase): sucB.

[Compounds on the reference map, across all species]
CO2; Ammonia; Pyruvate; Acetyl-CoA; 2-Oxoglutarate; Glycine; Thiamin diphosphate; Succinyl-CoA; Tetrahydrofolate; 3-Methyl-2-oxobutanoic acid; 5,10-Methylenetetrahydrofolate; 4-Methyl-2-oxopentanoate; 2-Oxoadipate; Glutaryl-CoA; 2-Methylpropanoyl-CoA; (S)-3-Methyl-2-oxopentanoic acid; [Protein]-S8-aminomethyldihydrolipoyllysine; Octanoyl-CoA; Lipoylprotein; Dihydrolipoate; 3-Methylbutanoyl-CoA; Dihydrolipoylprotein; 2-(alpha-Hydroxyethyl)thiamine diphosphate; 3-Carboxy-1-hydroxypropyl-ThPP; Octanoyl-[acp]; [Dihydrolipoyllysine-residue succinyltransferase] S-glutaryldihydrolipoyllysine; Octanoic acid; Enzyme N6-(lipoyl)lysine; Enzyme N6-(dihydrolipoyl)lysine; 3-Methyl-1-hydroxybutyl-ThPP; [Dihydrolipoyllysine-residue (2-methylpropanoyl)transferase] S-(3-methylbutanoyl)dihydrolipoyllysine; 2-Methyl-1-hydroxypropyl-ThPP; [Dihydrolipoyllysine-residue (2-methylpropanoyl)transferase] S-(2-methylpropanoyl)dihydrolipoyllysine; 2-Methyl-1-hydroxybutyl-ThPP; [Dihydrolipoyllysine-residue (2-methylpropanoyl)transferase] S-(2-methylbutanoyl)dihydrolipoyllysine; (S)-2-Methylbutanoyl-CoA; Lipoyl-AMP; (R)-Lipoate; [Dihydrolipoyllysine-residue succinyltransferase] S-succinyldihydrolipoyllysine; [Dihydrolipoyllysine-residue acetyltransferase] S-acetyldihydrolipoyllysine; [Glycine cleavage system H]-N6-octanoyl-L-lysine; [Lipoyl-carrier protein E2]-N6-octanoyl-L-lysine; Dihydrolipoyl-AMP; 4-Carboxy-1-hydroxybutyryl-ThPP

[Modules complete in this genome]
Pyruvate oxidation, pyruvate => acetyl-CoA (M00307)
Lipoic acid biosynthesis, plants and bacteria, octanoyl-ACP => dihydrolipoyl-E2/H (M00881)

[Related pathways]
Citrate cycle (TCA cycle); Fatty acid biosynthesis; Glycine, serine and threonine metabolism; Valine, leucine and isoleucine degradation; Lysine degradation; Pyruvate metabolism
